# 492279 targets

Organism: Arabidopsis lyrata
Source: PlantRegMap
Method: promoter motif matches that lie in conserved elements or pass the FunTFBS conservation filter

Targets with a functional binding site (FunTFBS) (46):
314037 315868 331550 333508 336050 338779 339138 471171 471398 471563 473159 474106 475684 476038 476352 480683 481805 481886 482183 482511 483473 487306 487448 489487 491224
496518 496922 901398 908147 909840 914860 924080 925813 926190 930151 935283 943647 943869 944743 944923 946262 947019 949209 949787 951818 952468

Targets with a motif in a conserved element (156):
311551, 312922, 316389, 317848, 319438, 320281, 323719, 325490, 325857, 328874, 342434, 345344, 353917, 359035, 470417, 470446, 471063, 471202, 471329, 471877, 471905, 472042, 472093, 472824, 472972,
473574, 473785, 474545, 475932, 477932, 478286, 478408, 478742, 479404, 479495, 479647, 479722, 480003, 481185, 481885, 482011, 482315, 482480, 482724, 482933, 483092, 483148, 483149, 484011, 484195,
484227, 484228, 485511, 486150, 486924, 487009, 487656, 487751, 488090, 488447, 488655, 488789, 488878, 488891, 489252, 489289, 489353, 489818, 490436, 490508, 490509, 490872, 491159, 491646, 491877,
492274, 494534, 495829, 495917, 496492, 496546, 496659, 496889, 496965, 496967, 496979, 497083, 497270, 888078, 888624, 891234, 895579, 902253, 903317, 904814, 906360, 907478, 911507, 912012, 912598,
913866, 915377, 917049, 917563, 918727, 918728, 918984, 919355, 919721, 920458, 921003, 921531, 922127, 922876, 923155, 923635, 925638, 927007, 927146, 927285, 928336, 928882, 928964, 928970, 929776,
930431, 930439, 930655, 930916, 933944, 934100, 936415, 936451, 936457, 938592, 939482, 939900, 940670, 940745, 943606, 943791, 944275, 944342, 944778, 945215, 945441, 945689, 946545, 946724, 947904,
949390, 949937, 950416, 951370, 951371, 951412
